Reactions with no subsystem in Novosphingobium barchaimii LL02
Subsystem of EMBL GEMs Novosphingobium barchaimii LL02, a genome-scale metabolic model of Novosphingobium barchaimii LL02. It holds 11 reactions and 10 genes.

- (S)-3-Hydroxydodecanoyl-CoA <-> H2O + Trans Dodec 2 enoyl CoA in the cytosol. 3 hydroxyacyl CoA dehydratase  3 hydroxydodecanoyl CoA, encoded by WP_059152495.1.
- H+ + NADPH + Flavodoxin (oxidized) - obsolete -> NADP+ + Flavodoxin (reduced) - obsolete in the cytosol. Flavodoxin reductase (NADPH) (EC 1.19.1.1, 1.19.1.), encoded by WP_059149685.1 and WP_059152949.1.
- Glutaredoxin (oxidized) + 2 Reduced glutathione -> Glutaredoxin (reduced) + Oxidized glutathione in the cytosol. Glutaredoxin reductase (EC 1.8.4.2), encoded by WP_059150084.1 or WP_059152438.1.
- 2 Reduced glutathione + S-Sulfo-L-cysteine <-> L-Cysteine + Oxidized glutathione + H+ + Sulfite in the cytosol. SCYSSL, no gene assigned.
- 0.000215957 10-Formyltetrahydrofolate + 0.497466 L-Alanine + 0.000215957 S-Adenosyl-L-methionine + 0.286451 L-Arginine + 0.233442 L-Asparagine + 0.233442 L-Aspartate + 52.4155 ATP + 0.00504062 Calcium + 0.00504062 Chloride + 0.000557809 CoA + 9.68419e-05 Co2+ + 0.129292 CTP + 0.000686609 Cu2+ + 0.0886878 L-Cysteine + 0.0253397 DATP + 0.0261638 DCTP + 0.0261638 DGTP + 0.0253397 DTTP + 0.000215957 FAD + 0.00650293 Fe2+ + 0.00756142 Fe3+ + 0.254849 L-Glutamine + 0.254849 L-Glutamate + 0.59329 Glycine + 0.208303 GTP + 47.0666 H2O + 0.0917461 L-Histidine + 0.281354 L-Isoleucine + 0.189029 Potassium + 0.436303 L-Leucine + 0.332324 L-Lysine + 0.148832 L-Methionine + 0.00840103 Magnesium + 0.000215957 5,10-Methylenetetrahydrofolate + 0.000669178 Mn2+ + 9.68419e-05 Menaquinol 8 + 0.00177318 NAD+ + 0.000432883 NADP+ + 0.179414 L-Phenylalanine + 0.214074 L-Proline + 0.000215957 Pyridoxal 5'-phosphate + 0.000215957 Riboflavin + 0.208977 L-Serine + 0.004201 Sulfate + 0.000215957 5,6,7,8-Tetrahydrofolate + 0.000215957 Thiamine diphosphate + 0.245675 L-Threonine + 0.0550478 L-Tryptophan + 0.133541 L-Tyrosine + 0.0968419 Undecaprenyl-diphospho-N-acetylmuramoyl-(N-acetylglucosamine)-L-ala-D-glu-meso-2,6-diaminopimeloyl-D-ala-D-ala + 0.139553 UTP + 0.409798 L-Valine + 0.000330231 Zinc -> 52.2462 ADP + 52.2462 H+ + 52.242 Phosphate + 0.749462 Diphosphate in the cytosol. Biomass reaction, no gene assigned.
- Acetoacetyl-CoA + H+ + NADH <-> NAD+ + S 3 Hydroxybutyryl CoA in the cytosol. 3 hydroxyacyl CoA dehydrogenase  acetoacetyl CoA, encoded by WP_059153517.1 or WP_082699858.1.
- S 3 Hydroxybutyryl CoA <-> Crotonoyl-CoA + H2O in the cytosol. 3 hydroxyacyl CoA dehydratase  3 hydroxybutanoyl CoA, encoded by WP_059152495.1.
- 3-Oxohexanoyl-CoA + CoA -> Acetyl-CoA + Butanoyl-CoA in the cytosol. 3-ketoacyl-CoA thiolase (EC 2.3.1.9), encoded by WP_059150043.1.
- H2O + 2-Oxopent-4-enoate -> 4-Hydroxy-2-oxopentanoate in the cytosol. OP4ENH3 (EC 4.2.1.80), no gene assigned.
- 3-Phospho-D-glyceroyl phosphate + ADP <-> 3-Phospho-D-glycerate + ATP in the cytosol. Phosphoglycerate kinase, encoded by WP_059149968.1.
- L-Glutamate + N-Succinyl-2-L-amino-6-oxoheptanedioate -> 2-Oxoglutarate + N-Succinyl-LL-2,6-diaminoheptanedioate in the cytosol. Succinyldiaminopimelate transaminase (EC 2.6.1.17), encoded by WP_059152017.1.